Glycolysis in Thermobaculum terrenum ATCC BAA-798

Genome GCF_000025005.1 (Chloroflexota); 11 of 18 orthologous groups present.

- Pgi, Glucose-6-phosphate isomerase (COG0166; EC 5.3.1.9): TTER_RS15990 (WP_049822928.1, 553 aa)
- OxdD, Oxalate decarboxylase/archaeal phosphoglucose isomerase (COG2140; EC 5.3.1.9): TTER_RS15055 (WP_012876382.1, 263 aa)
- PfkA, 6-phosphofructokinase, ATP- or PPi-dependent (COG0205; EC 2.7.1.11;EC 2.7.1.90): TTER_RS03390 (WP_012874631.1, 404 aa), TTER_RS09120 (WP_012875732.1, 342 aa)
- RbsK, 6-phosphofructokinase, ribokinase family (COG0524; EC 2.7.1.11): TTER_RS00700 (WP_012874097.1, 326 aa), TTER_RS01765 (WP_012874311.1, 308 aa), TTER_RS07235 (WP_012875365.1, 285 aa), TTER_RS11540 (WP_012876207.1, 332 aa), TTER_RS11590 (WP_012876217.1, 313 aa), TTER_RS12745 (WP_012876453.1, 379 aa)
- FbaB, Fructose bisphosphate aldolase, class IA (COG1830; EC 4.1.2.13): TTER_RS12370 (WP_012876381.1, 279 aa), TTER_RS12735 (WP_012876451.1, 283 aa)
- TpiA, Triosephosphate isomerase (COG0149; EC 5.3.1.1): TTER_RS04610 (WP_012874867.1, 250 aa)
- GapA, Glyceraldehyde-3-phosphate dehydrogenase (COG0057; EC 1.2.1.12): TTER_RS04600 (WP_012874865.1, 336 aa)
- Pgk, 3-phosphoglycerate kinase (COG0126; EC 2.7.2.3): TTER_RS04605 (WP_012874866.1, 389 aa)
- GpmI, Phosphoglycerate mutase, BPG-independent (COG0696; EC 5.4.2.12): TTER_RS08655 (WP_012875642.1, 511 aa)
- Eno, Enolase (COG0148; EC 4.2.1.11): TTER_RS00270 (WP_012874013.1, 431 aa)
- PykF, Pyruvate kinase (COG0469; EC 2.7.1.40): TTER_RS08650 (WP_012875641.1, 478 aa)
Not found in this genome: Glk (COG0837), Hxk (COG5026), Pfk2 (COG4809), Fba (COG0191), Fba1 (COG3588), GpmA (COG0588), ApgM (COG3635)
